# Ubiquinone and other terpenoid-quinone biosynthesis - Paenibacillus glycanilyticus DQ-1
KEGG pathway pgly00130
Organism: Paenibacillus glycanilyticus DQ-1
Genes are placed on KEGG's reference pathway by orthology. The organism may not use every step.
Only part of this genome's gene assignments is listed here.
Class: Metabolism > Metabolism of cofactors and vitamins

Reactions
  Futalosine => Dehypoxanthine futalosine. Futalosine + H2O <=> Dehypoxanthine futalosine + Hypoxanthine (R08587, EC 3.2.2.26). Catalysed by futalosine hydrolase: ACR9FF_02020.
  Dehypoxanthine futalosine => Cyclic dehypoxanthine futalosine. Dehypoxanthine futalosine + S-Adenosyl-L-methionine <=> Cyclic dehypoxanthine futalosine + 5'-Deoxyadenosine + L-Methionine (R08588, EC 1.21.98.1). Catalysed by cyclic dehypoxanthinyl futalosine synthase: mqnC (ACR9FF_23380).
